CTP biosynthesis via salvage pathway in Monosiga brevicollis

Class: Pyrimidine metabolism. Proteins placed by automatic annotation (unreviewed entries).

Sub-pathway: CTP from cytidine
Step 1 of 3: uridine/cytidine kinase (EC 2.7.1.48). Genes: MONBRDRAFT_17791 (A9URE0)
  uridine + ATP = UMP + ADP + H(+) [RHEA:16825]
  cytidine + ATP = CMP + ADP + H(+) [RHEA:24674]
